Organism: Sporolactobacillus terrae DRG1, genome GCF_004014985.1 (Bacilli); 2 of 4 orthologous groups of one pathway present.

- SerA, Phosphoglycerate dehydrogenase (COG0111; EC 1.1.1.95): C0679_RS03100 (WP_028975795.1, 326 aa), C0679_RS03270 (WP_128166232.1, 321 aa), C0679_RS05075 (WP_128166467.1, 534 aa), C0679_RS08840 (WP_028976473.1, 320 aa)
  (2R)-3-phosphoglycerate + NAD(+) = 3-phosphooxypyruvate + NADH + H(+)
- GlyA, Glycine/serine hydroxymethyltransferase (COG0112; EC 2.1.2.1): C0679_RS13985 (WP_028978000.1, 418 aa)
  (6R)-5,10-methylene-5,6,7,8-tetrahydrofolate + glycine + H2O = (6S)-5,6,7,8-tetrahydrofolate + L-serine
Not found in this genome: SerC (COG1932), SerB (COG0560)

Pathway or system: Serine biosynthesis.
